Ubiquinone biosynthesis in Thauera MZ1T

Genome GCF_000021765.1 (Betaproteobacteria); 8 of 9 orthologous groups present.

- UbiC, Chorismate lyase (COG3161; EC 4.1.3.40): TMZ1T_RS04015 (WP_012584656.1, 197 aa)
- UbiA, 4-hydroxybenzoate polyprenyltransferase (COG0382; EC 2.5.1.39): TMZ1T_RS04020 (WP_012584657.1, 292 aa)
- UbiD, 3-polyprenyl-4-hydroxybenzoate decarboxylase catalytic subunit (COG0043; EC 4.1.1.98): TMZ1T_RS04030 (WP_004299506.1, 496 aa)
- UbiX, 3-polyprenyl-4-hydroxybenzoate decarboxylase partner subunit (COG0163; EC 2.5.1.129): TMZ1T_RS02145 (WP_004323955.1, 208 aa)
- UbiH, 2-polyprenyl-6-methoxyphenol hydroxylase (COG0654; EC 1.14.13.240): TMZ1T_RS04145 (WP_004299454.1, 555 aa), TMZ1T_RS07135 (WP_004308715.1, 403 aa), TMZ1T_RS17735 (WP_004327260.1, 387 aa), TMZ1T_RS19530 (WP_004301092.1, 404 aa)
- AarF, Probable protein kinase of UbiI (COG0661): TMZ1T_RS00865 (WP_004314865.1, 505 aa), TMZ1T_RS01535 (WP_012584376.1, 581 aa), TMZ1T_RS03500 (WP_012584599.1, 509 aa), TMZ1T_RS10270 (WP_012585338.1, 581 aa), TMZ1T_RS19135 (WP_012586246.1, 454 aa)
- UbiG, 2-polyprenyl-6-hydroxyphenol methylase (COG2227; EC 2.1.1.222): TMZ1T_RS03120 (WP_004310535.1, 238 aa), TMZ1T_RS08440 (WP_012585157.1, 1287 aa), TMZ1T_RS08490 (WP_004303501.1, 234 aa), TMZ1T_RS11105 (WP_012585445.1, 194 aa), TMZ1T_RS13720 (WP_261788954.1, 361 aa), TMZ1T_RS17145 (WP_187283011.1, 215 aa), TMZ1T_RS17300 (WP_004311294.1, 727 aa)
- COQ7, Demethoxyubiquinone hydroxylase (COG2941; EC 1.14.99.60): TMZ1T_RS06020 (WP_012584932.1, 206 aa)
Not found in this genome: COQ4 (COG5031)
